Coenzyme metabolism > iron-sulfur cluster assembly machinery > cytosolic CIA system > assembly phase > electron donor complex > component DRE2
Anthoceros agrestis, MapMan bin assignment (PLAZA 5.0)

Identifier: 7.11.3.1.1.1
Parent bin: Coenzyme metabolism > iron-sulfur cluster assembly machinery > cytosolic CIA system > assembly phase > electron donor complex

Genes assigned to this bin (1):
- AagrBONN_evm.TU.Sc2ySwM_368.147
